Galactose metabolism in unclassified Bacteroides (metagenomic species pangenome msp_0502)
Subsystem of Gut microbiome atlas model msp_0502, a genome-scale metabolic model of unclassified Bacteroides (metagenomic species pangenome msp_0502). It holds 15 reactions.
The model file names no subsystems; reactions are grouped by the subsystem or pathway that their identifiers have in BiGG, VMH, KEGG or MetaCyc, so a group may be only a fragment of its pathway.

- UDP-glucose <-> UDP-galactose in the cytosol. UDPglucose 4-epimerase (EC 5.1.3.2), no gene assigned.
- H2O + Galactosylglycerol -> Glycerol + Galactose in the cytosol. Galactosylglycerol galactohydrolase (EC 3.2.1.22), no gene assigned.
- ATP + Galactose -> ADP + D-Galactose 1-phosphate in the cytosol. ATP:D-galactose 1-phosphotransferase (EC 2.7.1.6), no gene assigned.
- H2O + Galactinol -> Galactose + L-Inositol in the cytosol. 1-alpha-D-Galactosyl-myo-inositol galactohydrolase (EC 3.2.1.22), no gene assigned.
- H2O + Epimelibiose -> Galactose + D-Mannose in the cytosol. Epimelibiose galactohydrolase (EC 3.2.1.22), no gene assigned.
- H2O + Melibiitol -> Galactose + Sorbitol in the cytosol. Melibiitol galactohydrolase (EC 3.2.1.22), no gene assigned.
- ATP + D-Tagatose 6-phosphate -> ADP + D-Tagatose 1,6-biphosphate in the cytosol. ATP:D-tagatose-6-phosphate 1-phosphotransferase (EC 2.7.1.11, 2.7.1.144, 2.7.1.145, 2.7.1.56), no gene assigned.
- ITP + D-Tagatose 6-phosphate <-> IDP + D-Tagatose 1,6-biphosphate in the cytosol. ITP:D-Tagatose 6-phosphate 1-phosphotransferase (EC 2.7.1.11), no gene assigned.
- CTP + D-Tagatose 6-phosphate -> CDP + D-Tagatose 1,6-biphosphate in the cytosol. CTP:D-Tagatose 6-phosphate 1-phosphotransferase (EC 2.7.1.11), no gene assigned.
- UTP + D-Tagatose 6-phosphate -> UDP + D-Tagatose 1,6-biphosphate in the cytosol. UTP:D-Tagatose 6-phosphate 1-phosphotransferase (EC 2.7.1.11), no gene assigned.
- H2O + Stachyose -> Galactose + Melitose in the cytosol. a-galactosidase (stachyose) (EC 3.2.1.22), no gene assigned.
- H2O + Melitose -> Sucrose + Galactose in the cytosol. Raffinose galactohydrolase (EC 3.2.1.22), no gene assigned.
- H2O + Sucrose -> D-Glucose + D-Fructose in the cytosol. alpha-D-Glucoside glucohydrolase (EC 3.2.1.20, 3.2.1.26, 3.2.1.48), no gene assigned.
- H2O + Manninotriose -> Galactose + Melibiose in the cytosol. rxn03838 (EC 3.2.1.22), no gene assigned.
- H2O + Melibiose -> D-Glucose + Galactose in the cytosol. alpha-D-Glucoside glucohydrolase (EC 3.2.1.20, 3.2.1.22), no gene assigned.